L-serine biosynthesis in Actinophytocola xanthii

Class: Amino-acid biosynthesis. Proteins placed by automatic annotation (unreviewed entries).

Sub-pathway: L-serine from 3-phospho-D-glycerate
Step 1 of 3: phosphoglycerate dehydrogenase (EC 1.1.1.95); 2-oxoglutarate reductase (EC 1.1.1.399). Genes: BU204_15850 (A0A1Q8CQQ8)
  (2R)-3-phosphoglycerate + NAD(+) = 3-phosphooxypyruvate + NADH + H(+) [RHEA:12641]
  (R)-2-hydroxyglutarate + NAD(+) = 2-oxoglutarate + NADH + H(+) [RHEA:49612]
Step 2 of 3: phosphoserine transaminase (EC 2.6.1.52). Genes: serC (BU204_09610, A0A1Q8CTS6)
  O-phospho-L-serine + 2-oxoglutarate = 3-phosphooxypyruvate + L-glutamate [RHEA:14329]
  4-(phosphooxy)-L-threonine + 2-oxoglutarate = (R)-3-hydroxy-2-oxo-4-phosphooxybutanoate + L-glutamate [RHEA:16573]
Step 3 of 3: phosphoserine phosphatase (EC 3.1.3.3). Genes: BU204_11420 (A0A1Q8CT26)
  O-phospho-L-serine + H2O = L-serine + phosphate [RHEA:21208]
  O-phospho-D-serine + H2O = D-serine + phosphate [RHEA:24873]
